2315334.3 (emmamglass/ProbioticsAndWomensHealth): Ubiquinone and other terpenoid-quinone biosynthesis
Organism: Helicobacter burdigaliensis
17 reactions and 18 genes.
The model file names no subsystems; reactions are grouped by the subsystem or pathway that their identifiers have in BiGG, VMH, KEGG or MetaCyc, so a group may be only a fragment of its pathway.
Gene identifiers with a prefix, such as paf:PAM18_3946, appear to be sequence matches in KEGG and can belong to other species.

1. R05614 (rxn32357_c), EC 2.1.1.64
   2-Octaprenyl-3-methyl-5-hydroxy-6-methoxy-1,4-benzoquinone + S-Adenosyl-L-methionine <=> Ubiquinone-8 + S-Adenosyl-homocysteine + 3 H+  (cytosol)
   Genes: paf:PAM18_3946 or metz:METMT2_1288 or csf:CSUB8523_0044 or hcp:HCN_1199 or cyn:Cyan7425_3237

2. S-Adenosyl-L-Methionine:3-(All-Trans-Octaprenyl)Benzene-1,2-Diol 2-O-Methyltransferase (rxn03395_c), EC 2.1.1.222
   2-Octaprenyl-6-hydroxyphenol + S-Adenosyl-L-methionine <=> 2-Octaprenyl-6-methoxyphenol + S-Adenosyl-homocysteine + H+  (cytosol)
   Genes: paf:PAM18_3946 or metz:METMT2_1288 or csf:CSUB8523_0044 or hcp:HCN_1199 or cyn:Cyan7425_3237

3. S-Adenosyl-L-Methionine:3-Polyprenylcatechol 1-O-Methyltransferase; (rxn33220_c), EC 2.1.1.-, 2.1.1.222
   3-Polyprenylcatechol + S-Adenosyl-L-methionine <=> 2-Polyprenyl-6-methoxyphenol + S-Adenosyl-homocysteine + H+  (cytosol)
   Genes: paf:PAM18_3946 or metz:METMT2_1288 or csf:CSUB8523_0044 or hcp:HCN_1199 or cyn:Cyan7425_3237

4. R08781 (rxn15785_c), EC 2.1.1.114, 2.1.1.64
   2-Polyprenyl-3-methyl-5-hydroxy-6-methoxy-1,4-benzoquinone + S-Adenosyl-L-methionine <=> Q + S-Adenosyl-homocysteine  (cytosol)
   Genes: paf:PAM18_3946 or metz:METMT2_1288 or csf:CSUB8523_0044 or hcp:HCN_1199 or cyn:Cyan7425_3237

5. R08774 (rxn15783_c), EC 2.1.1.201
   2-Polyprenyl-6-methoxy-1,4-benzoquinone + S-Adenosyl-L-methionine <=> 2-Polyprenyl-3-methyl-6-methoxy-1,4-benzoquinone + S-Adenosyl-homocysteine + H+  (cytosol)
   Genes: had:CDV25_04195 or smup:SMPSPU_235 or scw:TU94_03795

6. S-Adenosyl-L-Methione:Demethylmenaquinone Methyltransferase (rxn06831_c), EC 2.1.1.163
   2dmmq7 + S-Adenosyl-L-methionine <=> mql7 + S-Adenosyl-homocysteine + H+  (cytosol)
   Genes: had:CDV25_04195 or smup:SMPSPU_235 or scw:TU94_03795

7. S-adenosyl-L-methione:demethylmenaquinol methyltransferase (rxn16584_c), EC 2.1.1.163
   Demethylmenaquinol + S-Adenosyl-L-methionine <=> Menaquinol + S-Adenosyl-homocysteine + H+  (cytosol)
   Genes: had:CDV25_04195 or smup:SMPSPU_235 or scw:TU94_03795

8. Nadh:Menaquinone Oxidoreductase (rxn11156_c), EC 1.6.5.2
   NADH + H+ + mql7 <=> NAD + Menaquinol  (cytosol)
   Genes: asip:AQUSIP_23710

9. rxn03397_c, EC 2.1.1.201
   2-Octaprenyl-6-methoxy-1,4-benzoquinone + S-Adenosyl-L-methionine => 2-Octaprenyl-3-methyl-6-methoxy-1,4-benzoquinone + S-Adenosyl-homocysteine + H+  (cytosol)
   Genes: had:CDV25_04195 or smup:SMPSPU_235 or scw:TU94_03795

10. rxn04674 (rxn04674_c), EC 2.1.1.163
   Demethylphylloquinone + S-Adenosyl-L-methionine => Vitamin K1 + S-Adenosyl-homocysteine + H+  (cytosol)
   Genes: had:CDV25_04195 or smup:SMPSPU_235 or scw:TU94_03795

11. 4-Hydroxybenzoyl-CoA hydrolase (rxn00965_c), EC 3.1.2.23
   4-Hydroxybenzoyl-CoA + H2O => 4-Hydroxybenzoate + CoA + H+  (cytosol)
   Genes: pre:PCA10_44240

12. All-Trans-Octaprenyl-Diphosphate:4-Hydroxybenzoate 3-Octaprenyltransferase (rxn03893_c), EC 2.5.1.-, 2.5.1.39
   4-Hydroxybenzoate + Farnesylfarnesylgeraniol => 3-Octaprenyl-4-hydroxybenzoate + PPi + H+  (cytosol)
   Genes: had:CDV25_05235

13. Polyisopentenylpyrolinate:4-hydroxybenzoate nonaprenyltransferase (rxn11643_c), EC 2.5.1.-, 2.5.1.39
   Polyprenyl diphosphate + 4-Hydroxybenzoate <=> PPi + H+ + 4-Hydroxy-3-polyprenylbenzoate  (cytosol)
   Genes: had:CDV25_05235

14. 4-hydroxy-3-polyprenylbenzoate carboxy-lyase (rxn33766_c), EC 4.1.1.-
   2-Polyprenylphenol + CO2 <=> 4-Hydroxy-3-polyprenylbenzoate + H+  (cytosol)
   Genes: had:CDV25_08445 or had:CDV25_05390

15. futalosine ribohydrolase (rxn14263_c), EC 3.2.2.26
   Futalosine + H2O <=> Dehypoxanthine futalosine + HYXN  (cytosol)
   Genes: pgin:FRZ67_04480

16. R08588 (rxn15754_c), EC 1.21.-.-
   Dehypoxanthine futalosine => Cyclic de-hypoxanthine futalosine + 2 H+  (cytosol)
   Genes: fpl:Ferp_1894 or had:CDV25_05180

17. Tyrosine Transaminase (rxn37937_c), EC 2.6.1.1, 2.6.1.5, 2.6.1.57
   L-Tyrosine + 2-Oxoglutarate <=> L-Glutamate + p-hydroxyphenylpyruvate  (cytosol)
   Genes: had:CDV25_09700 or had:CDV25_02840

Genes: paf:PAM18_3946, metz:METMT2_1288, csf:CSUB8523_0044, hcp:HCN_1199, cyn:Cyan7425_3237, had:CDV25_04195, smup:SMPSPU_235, scw:TU94_03795, pre:PCA10_44240, pgin:FRZ67_04480, had:CDV25_08445, had:CDV25_05390, had:CDV25_09700, had:CDV25_02840, asip:AQUSIP_23710, fpl:Ferp_1894, had:CDV25_05180, had:CDV25_05235